Malonyl-CoA biosynthesis in Lottia gigantea

Class: Lipid metabolism. Proteins placed by automatic annotation (unreviewed entries).

Sub-pathway: malonyl-CoA from acetyl-CoA
Step 1 of 1: biotin carboxylase (EC 6.3.4.14); acetyl-CoA carboxylase (EC 6.4.1.2). Genes: LOTGIDRAFT_199489 (V4AGG4)
  N(6)-biotinyl-L-lysyl-[protein] + hydrogencarbonate + ATP = N(6)-carboxybiotinyl-L-lysyl-[protein] + ADP + phosphate + H(+) [RHEA:13501]
  hydrogencarbonate + acetyl-CoA + ATP = malonyl-CoA + ADP + phosphate + H(+) [RHEA:11308]
